Organism: Tarenaya hassleriana
Source: MapMan bin assignment (PLAZA 5.0)

Genes assigned to this bin (1):
- THA.LOC104805293

MapMan bin: Multi-process regulation > circadian clock system > morning element regulation > activation factor (LWD)
Identifier: 27.1.5.1
Parent bin: Multi-process regulation > circadian clock system > morning element regulation
